Steroid degradation - Halioglobus maricola
KEGG pathway halc00984
Organism: Halioglobus maricola (Prokaryotes > Bacteria > other Gammaproteobacteria > Halioglobus)
Projected from a reference pathway through KEGG orthologs, so not all of it need apply to this organism.
Class: Metabolism > Xenobiotics biodegradation and metabolism

[Reactions]
  Androstenedione => Androsta-1,4-diene-3,17-dione. Androstenedione + Acceptor <=> Androsta-1,4-diene-3,17-dione + Reduced acceptor (R09884, EC 1.3.99.4). Catalysed by 3-oxosteroid 1-dehydrogenase: EY643_07420.
  Androsta-1,4-diene-3,17-dione => 9alpha-Hydroxyandrosta-1,4-diene-3,17-dione. Androsta-1,4-diene-3,17-dione + 2 Reduced ferredoxin + 2 H+ + Oxygen <=> 9alpha-Hydroxyandrosta-1,4-diene-3,17-dione + 2 Oxidized ferredoxin + H2O (R09860, EC 1.14.15.30). Catalysed by 3-ketosteroid 9alpha-monooxygenase subunit A: EY643_17500.
  3-Hydroxy-9,10-secoandrosta-1,3,5(10)-triene-9,17-dione => 3,4-Dihydroxy-9,10-secoandrosta-1,3,5(10)-triene-9,17-dione. 3-Hydroxy-9,10-secoandrosta-1,3,5(10)-triene-9,17-dione + Reduced FMN + Oxygen <=> 3,4-Dihydroxy-9,10-secoandrosta-1,3,5(10)-triene-9,17-dione + FMN + H2O (R09819, EC 1.14.14.12). Catalysed by 3-hydroxy-9,10-secoandrosta-1,3,5(10)-triene-9,17-dione monooxygenase: EY643_13305, EY643_14570.
  3,4-Dihydroxy-9,10-secoandrosta-1,3,5(10)-triene-9,17-dione => 3-Hydroxy-5,9,17-trioxo-4,5:9,10-disecoandrosta-1(10),2-dien-4-oate. 3,4-Dihydroxy-9,10-secoandrosta-1,3,5(10)-triene-9,17-dione + Oxygen <=> 3-Hydroxy-5,9,17-trioxo-4,5:9,10-disecoandrosta-1(10),2-dien-4-oate (R04597, EC 1.13.11.25). Catalysed by 3,4-dihydroxy-9,10-secoandrosta-1,3,5(10)-triene-9,17-dione 4,5-dioxygenase: EY643_09155.
  3-Hydroxy-5,9,17-trioxo-4,5:9,10-disecoandrosta-1(10),2-dien-4-oate => 3-[(3aS,4S,7aS)-7a-Methyl-1,5-dioxo-octahydro-1H-inden-4-yl]propanoate. 3-Hydroxy-5,9,17-trioxo-4,5:9,10-disecoandrosta-1(10),2-dien-4-oate + H2O <=> 3-[(3aS,4S,7aS)-7a-Methyl-1,5-dioxo-octahydro-1H-inden-4-yl]propanoate + (2Z,4Z)-2-Hydroxyhexa-2,4-dienoate (R09883, EC 3.7.1.17). Catalysed by 4,5:9,10-diseco-3-hydroxy-5,9,17-trioxoandrosta-1(10),2-diene-4-oate hydrolase: EY643_13300.
  3-[(3aS,4S,7aS)-7a-Methyl-1,5-dioxo-octahydro-1H-inden-4-yl]propanoate => 3-[(3aS,4S,7aS)-7a-Methyl-1,5-dioxo-octahydro-1H-inden-4-yl]propanoyl-CoA. ATP + 3-[(3aS,4S,7aS)-7a-Methyl-1,5-dioxo-octahydro-1H-inden-4-yl]propanoate + CoA <=> AMP + Diphosphate + 3-[(3aS,4S,7aS)-7a-Methyl-1,5-dioxo-octahydro-1H-inden-4-yl]propanoyl-CoA (R10769, EC 6.2.1.41). Catalysed by HIP---CoA ligase: EY643_14275.
  3-[(3aS,4S,7aS)-7a-Methyl-1,5-dioxo-octahydro-1H-inden-4-yl]propanoyl-CoA <=> 3-[(3aS,4S,5R,7aS)-5-Hydroxy-7a-methyl-1-oxooctahydro-1H-inden-4-yl]propanoyl-CoA (R13475, EC 1.1.-.-). Catalysed by hydroxylacyl dehydrogenase: EY643_14210.
  3-[(3aS,4S,5R,7aS)-5-Hydroxy-7a-methyl-1-oxooctahydro-1H-inden-4-yl]propanoyl-CoA => (2E)-3-[(3aS,4S,5R,7aS)-5-Hydroxy-7a-methyl-1-oxooctahydro-1H-inden-4-yl]prop-2-enoyl-CoA. 3-[(3aS,4S,5R,7aS)-5-Hydroxy-7a-methyl-1-oxooctahydro-1H-inden-4-yl]propanoyl-CoA + Acceptor <=> (2E)-3-[(3aS,4S,5R,7aS)-5-Hydroxy-7a-methyl-1-oxooctahydro-1H-inden-4-yl]prop-2-enoyl-CoA + Reduced acceptor (R13476, EC 1.3.99.-). Catalysed by 5OH-HIP-CoA dehydrogenase: EY643_14220; 5OH-HIP-CoA dehydrogenase: EY643_14215.
  (2E)-3-[(3aS,4S,5R,7aS)-5-Hydroxy-7a-methyl-1-oxooctahydro-1H-inden-4-yl]prop-2-enoyl-CoA => 3-[(3aS,4S,5R,7aS)-5-Hydroxy-7a-methyl-1-oxooctahydro-1H-inden-4-yl]-3-hydroxypropanoyl-CoA. (2E)-3-[(3aS,4S,5R,7aS)-5-Hydroxy-7a-methyl-1-oxooctahydro-1H-inden-4-yl]prop-2-enoyl-CoA + H2O <=> 3-[(3aS,4S,5R,7aS)-5-Hydroxy-7a-methyl-1-oxooctahydro-1H-inden-4-yl]-3-hydroxypropanoyl-CoA (R13477, EC 4.2.1.-). Catalysed by enoyl-CoA hydratase: EY643_04220.
  3-[(3aS,4S,5R,7aS)-5-Hydroxy-7a-methyl-1-oxooctahydro-1H-inden-4-yl]-3-hydroxypropanoyl-CoA <=> 3-[(3aS,4S,5R,7aS)-5-Hydroxy-7a-methyl-1-oxooctahydro-1H-inden-4-yl]-3-oxopropanoyl-CoA (R13478). Catalysed by 3-hydroxyl acyl-CoA dehydrogenase: EY643_14225.
  3-[(3aS,4S,5R,7aS)-5-Hydroxy-7a-methyl-1-oxooctahydro-1H-inden-4-yl]-3-oxopropanoyl-CoA => Acetyl-CoA + (3aS,4S,5R,7aS)-5-Hydroxy-7a-methyl-1-oxooctahydro-1H-indene-4-carboxyl-CoA. 3-[(3aS,4S,5R,7aS)-5-Hydroxy-7a-methyl-1-oxooctahydro-1H-inden-4-yl]-3-oxopropanoyl-CoA + CoA <=> (3aS,4S,5R,7aS)-5-Hydroxy-7a-methyl-1-oxooctahydro-1H-indene-4-carboxyl-CoA + Acetyl-CoA (R13479, EC 2.3.1.16). Catalysed by acetyl-CoA acyltransferase: EY643_08565, EY643_13715, EY643_14205, EY643_14230, fadA (EY643_15515).
  (3aS,4S,5R,7aS)-5-Hydroxy-7a-methyl-1-oxooctahydro-1H-indene-4-carboxyl-CoA <=> (7aS)-7a-Methyl-1,5-dioxo-2,3,5,6,7,7a-hexahydro-1H-indene-4-carboxyl-CoA (R13480). Catalysed by hydroxylacyl dehydrogenase: EY643_14210; acyl-CoA dehydrogenase: EY643_14250.
  (7aS)-7a-Methyl-1,5-dioxo-2,3,5,6,7,7a-hexahydro-1H-indene-4-carboxyl-CoA => (3R)-2-(2-carboxyethyl)-3-methyl-6-oxocyclohex-1-ene-1-carboxyl-CoA. (7aS)-7a-Methyl-1,5-dioxo-2,3,5,6,7,7a-hexahydro-1H-indene-4-carboxyl-CoA + H2O <=> (3R)-2-(2-carboxyethyl)-3-methyl-6-oxocyclohex-1-ene-1-carboxyl-CoA (R13481, EC 4.1.-.-). Catalysed by HIEC-CoA hydrolase: EY643_14245.
  (3R)-2-(2-carboxyethyl)-3-methyl-6-oxocyclohex-1-ene-1-carboxyl-CoA => 9-Carboxy-6-methyl-3,7-dioxononanoyl-CoA. (3R)-2-(2-carboxyethyl)-3-methyl-6-oxocyclohex-1-ene-1-carboxyl-CoA + H2O <=> 9-Carboxy-6-methyl-3,7-dioxononanoyl-CoA (R13482, EC 4.1.-.-). Catalysed by COCHEA-CoA hydrolase alpha subunit: EY643_14260; COCHEA-CoA hydrolase beta subunit: EY643_14255.
  9-Carboxy-6-methyl-3,7-dioxononanoyl-CoA => Acetyl-CoA + 7-Carboxy-4-methyl-5-oxoheptanoyl-CoA. 9-Carboxy-6-methyl-3,7-dioxononanoyl-CoA + CoA <=> 7-Carboxy-4-methyl-5-oxoheptanoyl-CoA + Acetyl-CoA (R13483, EC 2.3.1.16). Catalysed by acetyl-CoA acyltransferase: EY643_08565, EY643_13715, EY643_14205, EY643_14230, fadA.
  7-Carboxy-4-methyl-5-oxoheptanoyl-CoA => (2E)-7-Carboxy-4-methyl-5-oxohept-2-enoyl-CoA. 7-Carboxy-4-methyl-5-oxoheptanoyl-CoA + Acceptor <=> (2E)-7-Carboxy-4-methyl-5-oxohept-2-enoyl-CoA + Reduced acceptor (R13484, EC 1.3.99.-). Catalysed by acyl-CoA dehydrogenase: EY643_14240; acyl-CoA dehydrogenase: EY643_14235.
  Delta4-Dafachronic acid => (25S)-3-Oxocholest-4-en-26-oyl-CoA. ATP + Delta4-Dafachronic acid + CoA <=> AMP + Diphosphate + (25S)-3-Oxocholest-4-en-26-oyl-CoA (R10770, EC 6.2.1.42). Catalysed by 3-oxocholest-4-en-26-oate---CoA ligase: EY643_09180.
  (25S)-3-Oxocholest-4-en-26-oyl-CoA => 3-Oxocholest-4,24-dien-26-oyl-CoA. (25S)-3-Oxocholest-4-en-26-oyl-CoA + Acceptor <=> 3-Oxocholest-4,24-dien-26-oyl-CoA + Reduced acceptor (R13463, EC 1.3.99.-). Catalysed by 3-oxocholest-4-en-26-oyl-CoA dehydrogenase alpha subunit: EY643_08600, EY643_17330; 3-oxocholest-4-en-26-oyl-CoA dehydrogenase beta subunit: EY643_08610, EY643_17335.
  (25R)-3-Oxocholest-4-en-26-oate => (25R)-3-Oxocholest-4-en-26-oyl-CoA. (25R)-3-Oxocholest-4-en-26-oate + ATP + CoA <=> (25R)-3-Oxocholest-4-en-26-oyl-CoA + AMP + Diphosphate (R13461, EC 6.2.1.42). Catalysed by 3-oxocholest-4-en-26-oate---CoA ligase: EY643_09180.
  (25R)-3-Oxocholest-4-en-26-oyl-CoA <=> (25S)-3-Oxocholest-4-en-26-oyl-CoA (R13462, EC 5.1.99.4). Catalysed by alpha-methylacyl-CoA racemase: EY643_06270, EY643_18100.
  2-Hydroxy-cis-hex-2,4-dienoate => 4-Hydroxy-2-oxohexanoic acid. 2-Hydroxy-cis-hex-2,4-dienoate + H2O <=> 4-Hydroxy-2-oxohexanoic acid (R05864, EC 4.2.1.132). Catalysed by 2-oxopent-4-enoate/cis-2-oxohex-4-enoate hydratase: EY643_13295.
  4-Hydroxy-2-oxohexanoic acid => Pyruvate + Propanal. Propanal + Pyruvate <=> 4-Hydroxy-2-oxohexanoic acid (R05298, EC 4.1.3.43). Catalysed by 4-hydroxy-2-oxovalerate/4-hydroxy-2-oxohexanoate aldolase: dmpG (EY643_13285).
  Propanal <=> Propanoyl-CoA. Propanal + NAD+ + CoA <=> Propanoyl-CoA + NADH + H+ (R09097, EC 1.2.1.87). Catalysed by acetaldehyde/propanal dehydrogenase: EY643_13290.
  5-Androstene-3,17-dione <=> Androstenedione (R09955, EC 5.3.3.1). Catalysed by steroid Delta-isomerase: EY643_04910, EY643_09605.
  3,24-Dioxocholest-4-en-26-oyl-CoA => Propanoyl-CoA + 3-Oxochol-4-en-24-oyl-CoA. 3,24-Dioxocholest-4-en-26-oyl-CoA + CoA <=> 3-Oxochol-4-en-24-oyl-CoA + Propanoyl-CoA (R13467, EC 2.3.1.16). Catalysed by acetyl-CoA acyltransferase: EY643_08565, EY643_13715, EY643_14205, EY643_14230, fadA.
  3,22-Dioxochol-4-en-24-oyl-CoA => Acetyl-CoA + 3-Oxopregnene-20-carboxyl-CoA. 3,22-Dioxochol-4-en-24-oyl-CoA + CoA <=> 3-Oxopregnene-20-carboxyl-CoA + Acetyl-CoA (R13471, EC 2.3.1.16). Catalysed by acetyl-CoA acyltransferase: EY643_08565, EY643_13715, EY643_14205, EY643_14230, fadA.
  3-Oxo-4,17-pregnadiene-20-carboxyl-CoA => 17-Hydroxy-3-oxo-4-pregnene-20-carboxyl-CoA. 3-Oxo-4,17-pregnadiene-20-carboxyl-CoA + H2O <=> 17-Hydroxy-3-oxo-4-pregnene-20-carboxyl-CoA (R13473, EC 4.2.1.-). Catalysed by 3-oxo-4,17-pregnadiene-20-carboxyl-CoA hydratase alpha subunit: EY643_08525, EY643_08595; 3-oxo-4,17-pregnadiene-20-carboxyl-CoA hydratase beta subunit: EY643_08530, EY643_08590.
  17-Hydroxy-3-oxo-4-pregnene-20-carboxyl-CoA => Propanoyl-CoA + Androstenedione. 17-Hydroxy-3-oxo-4-pregnene-20-carboxyl-CoA <=> Androstenedione + Propanoyl-CoA (R13474, EC 4.1.3.-). Catalysed by 17-hydroxy-3-oxo-4-pregnene-20-carboxyl-CoA lyase: EY643_08585.
